AGORA2 Bacteroides fragilis str 3397 T10: Arginine and proline metabolism
Organism: Bacteroides fragilis str 3397 T10
22 reactions and 35 genes.

- 5-Deoxyadenosine + H2O => 5-deoxyribose + Adenine in the cytosol. 5-deoxyadenosine nuclosidase, no gene assigned.
- N-acetyl-L-glutamate(2-) + ATP => N-acetyl-L-gamma-glutamyl phosphate(3-) + ADP in the cytosol. acetylglutamate kinase (EC 2.7.2.8), encoded by Bacteroides_fragilis_str_3397_T10.RAST.CDS.4043 or Bacteroides_fragilis_str_3397_T10.RAST.CDS.112.
- N(2)-acetyl-L-ornithine + Carbamoyl phosphate => N-Acetyl-L-citrulline + phosphate in the cytosol. N-acetylornithine carbamoyltransferase (EC 2.1.3.9), encoded by Bacteroides_fragilis_str_3397_T10.RAST.CDS.4332 or Bacteroides_fragilis_str_3397_T10.RAST.CDS.1086.
- N(2)-acetyl-L-ornithine + 2-Oxoglutarate <=> 2-acetamido-5-oxopentanoate + L-glutamate in the cytosol. acetylornithine transaminase (EC 2.6.1.11), encoded by Bacteroides_fragilis_str_3397_T10.RAST.CDS.4359 or Bacteroides_fragilis_str_3397_T10.RAST.CDS.1295.
- ATP + L-glutamate => ADP + L-Glutamate 5-phosphate in the cytosol. glutamate 5-kinase (EC 2.7.2.11), encoded by Bacteroides_fragilis_str_3397_T10.RAST.CDS.177 or Bacteroides_fragilis_str_3397_T10.RAST.CDS.4337.
- L-Glutamate 5-phosphate + H+ + NADPH <=> L-Glutamate 5-semialdehyde + NADP+ + phosphate in the cytosol. Glutamate-5-semialdehyde dehydrogenase, reversible (EC 1.2.1.41), encoded by Bacteroides_fragilis_str_3397_T10.RAST.CDS.4336 or Bacteroides_fragilis_str_3397_T10.RAST.CDS.3500.
- 4-Guanidinobutanamide + H2O => 4-Guanidinobutanoate + Ammonium in the cytosol. amidase (EC 3.5.1.4), encoded by Bacteroides_fragilis_str_3397_T10.RAST.CDS.543 or Bacteroides_fragilis_str_3397_T10.RAST.CDS.6599 or Bacteroides_fragilis_str_3397_T10.RAST.CDS.6081.
- H2O + 2-Phenylacetamide => Ammonium + phenylacetate in the cytosol. amidase (EC 3.5.1.4), encoded by Bacteroides_fragilis_str_3397_T10.RAST.CDS.6081 or Bacteroides_fragilis_str_3397_T10.RAST.CDS.543 or Bacteroides_fragilis_str_3397_T10.RAST.CDS.6599.
- Acetamide + H2O => Acetate + Ammonium in the cytosol. amidase (EC 3.5.1.4), encoded by Bacteroides_fragilis_str_3397_T10.RAST.CDS.6081 or Bacteroides_fragilis_str_3397_T10.RAST.CDS.6599 or Bacteroides_fragilis_str_3397_T10.RAST.CDS.543.
- Acrylamide + H2O => acrylate + Ammonium in the cytosol. amidase (EC 3.5.1.4), encoded by Bacteroides_fragilis_str_3397_T10.RAST.CDS.6599 or Bacteroides_fragilis_str_3397_T10.RAST.CDS.543 or Bacteroides_fragilis_str_3397_T10.RAST.CDS.6081.
- L-arginine + H+ => agmatinium(2+) + CO2 in the cytosol. arginine decarboxylase (EC 4.1.1.19), encoded by Bacteroides_fragilis_str_3397_T10.RAST.CDS.4042 or Bacteroides_fragilis_str_3397_T10.RAST.CDS.111.
- agmatinium(2+) + H2O => N-Carbamoylputrescine + Ammonium in the cytosol. Agmantine deiminase (EC 3.5.3.12), encoded by Bacteroides_fragilis_str_3397_T10.RAST.CDS.2211 or Bacteroides_fragilis_str_3397_T10.RAST.CDS.6082.
- agmatinium(2+) + H2O => Putrescine + Urea in the cytosol. agmatinase (EC 3.5.3.11), no gene assigned.
- 2-Oxoglutarate + erythro-4-hydroxy-L-glutamate(1-) => 4-hydroxy-2-oxoglutarate(2-) + L-glutamate in the cytosol. L-Erythro-4-Hydroxyglutamate:2-Oxoglutarate Aminotransferase (EC 2.6.1.1), encoded by Bacteroides_fragilis_str_3397_T10.RAST.CDS.2815 or Bacteroides_fragilis_str_3397_T10.RAST.CDS.4435 or Bacteroides_fragilis_str_3397_T10.RAST.CDS.7428 or Bacteroides_fragilis_str_3397_T10.RAST.CDS.2363 or Bacteroides_fragilis_str_3397_T10.RAST.CDS.4612 or Bacteroides_fragilis_str_3397_T10.RAST.CDS.3657 or Bacteroides_fragilis_str_3397_T10.RAST.CDS.5731 or Bacteroides_fragilis_str_3397_T10.RAST.CDS.570.
- 4-hydroxy-2-oxoglutarate(2-) <=> glyoxylate + Pyruvate in the cytosol. 2-dehydro-3-deoxy-phosphogluconate aldolase (EC 4.1.2.14), encoded by (Bacteroides_fragilis_str_3397_T10.RAST.CDS.6324 or Bacteroides_fragilis_str_3397_T10.RAST.CDS.64) and (Bacteroides_fragilis_str_3397_T10.RAST.CDS.64 or Bacteroides_fragilis_str_3397_T10.RAST.CDS.6324).
- 5-Methylthioadenosine + H2O => 5-Methylthio-D-ribose + Adenine in the cytosol. methylthioadenosine nucleosidase (EC 3.2.2.16), encoded by Bacteroides_fragilis_str_3397_T10.RAST.CDS.7092 and Bacteroides_fragilis_str_3397_T10.RAST.CDS.7092.
- NADP+ + L-proline <=> 1-Pyrroline-5-carboxylate + 2 H+ + NADPH in the cytosol. L-ProlineNADP+ 5-oxidoreductase (EC 1.5.1.2), encoded by Bacteroides_fragilis_str_3397_T10.RAST.CDS.3268 or Bacteroides_fragilis_str_3397_T10.RAST.CDS.2748 or Bacteroides_fragilis_str_3397_T10.RAST.CDS.4358.
- NAD+ + L-proline => 1-Pyrroline-5-carboxylate + 2 H+ + NADH in the cytosol. L-ProlineNAD+ 5-Oxidoreductase (EC 1.5.1.2, 1.5.99.8), encoded by Bacteroides_fragilis_str_3397_T10.RAST.CDS.3268 or Bacteroides_fragilis_str_3397_T10.RAST.CDS.2748 or Bacteroides_fragilis_str_3397_T10.RAST.CDS.4358.
- FAD + L-proline => 1-Pyrroline-5-carboxylate + FADH2 + H+ in the cytosol. Proline Dehydrogenase (EC 1.5.-.-, 1.5.99.8), encoded by Bacteroides_fragilis_str_3397_T10.RAST.CDS.7289 or Bacteroides_fragilis_str_3397_T10.RAST.CDS.7290.
- trans-4-hydroxy-L-proline + FAD <=> L-1-Pyrroline-3-hydroxy-5-carboxylate + FADH2 + H+ in the cytosol. Proline dehydrogenase (trans-4-Hydroxy-L-proline) (EC 1.5.99.8), encoded by Bacteroides_fragilis_str_3397_T10.RAST.CDS.7289 or Bacteroides_fragilis_str_3397_T10.RAST.CDS.7290.
- Acetyl-CoA + Spermidine => N(1)-acetylspermidinium(2+) + CoA + H+ in the cytosol. Spermidine acetyltransferase (EC 2.3.1.57), encoded by Bacteroides_fragilis_str_3397_T10.RAST.CDS.5729 or Bacteroides_fragilis_str_3397_T10.RAST.CDS.1402.
- Acetyl-CoA + Spermidine => CoA + H+ + N(8)-acetylspermidinium(2+) in the cytosol. Spermidine acetyltransferase (N8) (EC 2.3.1.57, 2.6.1.29), encoded by Bacteroides_fragilis_str_3397_T10.RAST.CDS.1402 or Bacteroides_fragilis_str_3397_T10.RAST.CDS.5729.

Genes: Bacteroides_fragilis_str_3397_T10.RAST.CDS.4043, Bacteroides_fragilis_str_3397_T10.RAST.CDS.112, Bacteroides_fragilis_str_3397_T10.RAST.CDS.4332, Bacteroides_fragilis_str_3397_T10.RAST.CDS.1086, Bacteroides_fragilis_str_3397_T10.RAST.CDS.4359, Bacteroides_fragilis_str_3397_T10.RAST.CDS.1295, Bacteroides_fragilis_str_3397_T10.RAST.CDS.2211, Bacteroides_fragilis_str_3397_T10.RAST.CDS.6082, Bacteroides_fragilis_str_3397_T10.RAST.CDS.543, Bacteroides_fragilis_str_3397_T10.RAST.CDS.6599, Bacteroides_fragilis_str_3397_T10.RAST.CDS.6081, Bacteroides_fragilis_str_3397_T10.RAST.CDS.4042, Bacteroides_fragilis_str_3397_T10.RAST.CDS.111, Bacteroides_fragilis_str_3397_T10.RAST.CDS.6324, Bacteroides_fragilis_str_3397_T10.RAST.CDS.64, Bacteroides_fragilis_str_3397_T10.RAST.CDS.2815, Bacteroides_fragilis_str_3397_T10.RAST.CDS.4435, Bacteroides_fragilis_str_3397_T10.RAST.CDS.7428, Bacteroides_fragilis_str_3397_T10.RAST.CDS.2363, Bacteroides_fragilis_str_3397_T10.RAST.CDS.4612, Bacteroides_fragilis_str_3397_T10.RAST.CDS.3657, Bacteroides_fragilis_str_3397_T10.RAST.CDS.5731, Bacteroides_fragilis_str_3397_T10.RAST.CDS.570, Bacteroides_fragilis_str_3397_T10.RAST.CDS.4336, Bacteroides_fragilis_str_3397_T10.RAST.CDS.3500, Bacteroides_fragilis_str_3397_T10.RAST.CDS.177, Bacteroides_fragilis_str_3397_T10.RAST.CDS.4337, Bacteroides_fragilis_str_3397_T10.RAST.CDS.7092, Bacteroides_fragilis_str_3397_T10.RAST.CDS.3268, Bacteroides_fragilis_str_3397_T10.RAST.CDS.2748, Bacteroides_fragilis_str_3397_T10.RAST.CDS.4358, Bacteroides_fragilis_str_3397_T10.RAST.CDS.7289, Bacteroides_fragilis_str_3397_T10.RAST.CDS.7290, Bacteroides_fragilis_str_3397_T10.RAST.CDS.5729, Bacteroides_fragilis_str_3397_T10.RAST.CDS.1402